# CDH6
Organism: Ovis aries

Receptors in cell-cell communication lists:
CDH10: listed by ConnectomeDB2025; inferred from the human pair; PMID 29742438
CDH6: listed by ConnectomeDB2025; inferred from the human pair; PMID 29742438
CDH9: listed by ConnectomeDB2025; inferred from the human pair; PMID 29742438